Organism: Cecembia rubra. Proteins placed by automatic annotation (unreviewed entries).

Sub-pathway: glutaryl-CoA from L-lysine
Step 6 of 6: dihydrolipoyllysine-residue succinyltransferase (EC 2.3.1.61). Genes: CLV48_1195 (A0A2P8DM73)
  N(6)-[(R)-dihydrolipoyl]-L-lysyl-[protein] + succinyl-CoA = N(6)-[(R)-S(8)-succinyldihydrolipoyl]-L-lysyl-[protein] + CoA [RHEA:15213]

Pathway: L-lysine degradation via saccharopine pathway (amino-acid degradation) in Cecembia rubra.
